MapMan bin: Protein biosynthesis > ribosome biogenesis > large ribosomal subunit (LSU) > LSU processome > pre-60S ribosomal subunit nuclear assembly > assembly factor (SSF1)
Species: Cardamine hirsuta
Database: MapMan bin assignment (PLAZA 5.0)
Identifier: 17.1.2.2.1.1
Parent bin: Protein biosynthesis > ribosome biogenesis > large ribosomal subunit (LSU) > LSU processome > pre-60S ribosomal subunit nuclear assembly

Genes assigned to this bin (1):
- CARHR275530
